# Flavin Biosynthesis (SMP0465738)

Organism: Helicobacter pullorum MIT 98-5489
Category: Metabolite Pathway / Metabolic
Propagated by homology from SMP0001985

## Description
The process of flavin biosynthesis starts with GTP being metabolized by interacting with 3 molecules of water through a GTP cyclohydrolase resulting in a release of formic acid, a pyrophosphate, two hydrog ions and 2,5-diamino-6-(5-phospho-D-ribosylamino)pyrimidin-4(3H)-one or 2,5-Diamino-6-hydroxy-4-(5-phosphoribosylamino)pyrimidine. Either of these compounds interacts with a water molecule and a hydrogen ion through a fused diaminohydroxyphosphoribosylaminopyrimidine deaminase / 5-amino-6-(5-phosphoribosylamino)uracil reductase resulting in an ammonium and 5-amino-6-(5-phospho-D-ribosylamino)uracil. This compound then interacts with a hydrogen ion through a NADPH dependent fused diaminohydroxyphosphoribosylaminopyrimidine deaminase / 5-amino-6-(5-phosphoribosylamino)uracil reductase resulting in the release of a NADP and a 5-amino-6-(5-phospho-D-ribitylamino)uracil. This compound then interacts with a water molecule through a 5-amino-6-(5-phospho-D-ribitylamino)uracil phosphatase resulting in a release of a phosphate, and a 5-amino-6-(D-ribitylamino)uracil. D-ribulose 5-phosphate interacts with a3,4-dihydroxy-2-butanone 4-phosphate synthase resulting in the release of formic acid, a hydrogen ion and 1-deoxy-L-glycero-tetrulose 4-phosphate. A 5-amino-6-(D-ribitylamino)uracil and 1-deoxy-L-glycero-tetrulose 4-phosphate interact through a 6,7-dimethyl-8-ribityllumazine synthase resulting in the release of 2 water molecules, a phosphate, a hydrogen ion and a 6,7-dimethyl-8-(1-D-ribityl)lumazine. The latter compound then interacts with a hydrogen ion through a riboflavin synthase resulting in the release of a riboflavin and a 5-amino-6-(d-ribitylamino)uracil. The riboflavin is then phosphorylated through an ATP dependent riboflavin kinase resulting in the release of a ADP, a hydrogen ion and a FLAVIN MONONUCLEOTIDE. The flavin mononucleotide interad with a hydrogen ion and an ATP through the riboflavin kinase resulting in the release of a pyrophosphate and Flavin Adenine dinucleotide. This compound is then exported into the periplasm through a FMN/FAD exporter.

## Reactions among these elements
1. D-Ribulose 5-phosphate => Formic acid + Hydrogen Ion + 1-Deoxy-L-glycero-tetrulose 4-phosphate; enzyme: 3,4-dihydroxy-2-butanone 4-phosphate synthase
2. 6,7-Dimethyl-8-(1-D-ribityl)lumazine + Hydrogen Ion => Riboflavin + 5-Amino-6-ribitylamino uracil; enzyme: riboflavin synthase
3. 5-Amino-6-ribitylamino uracil + 3,4-Dihydroxy-2-butanone-4-P => 6,7-Dimethyl-8-(1-D-ribityl)lumazine + 2 Water + Phosphate; enzyme: riboflavin synthase

## Proteins
Transporter; GTP cyclohydrolase 1; Riboflavin biosynthesis protein ribD; Methyltransferase domain protein; riboflavin synthase; 3,4-dihydroxy-2-butanone 4-phosphate synthase; Porphobilinogen deaminase

## Genes in the diagram
HPMG_00341, folE, ribD, HPMG_01396, ribE, HPMG_00449, ribB

## Compounds and other labels in the diagram
1-Deoxy-L-glycero-tetrulose 4-phosphate; 2,5-Diamino-6-(5'-phosphoribosylamino)-4-pyrimidineone; 2,5-Diamino-6-hydroxy-4-(5-phosphoribosylamino)pyrimidine; 3,4-Dihydroxy-2-butanone-4-P; 4Fe-4S; 5-Amino-6-(5'-phosphoribitylamino)uracil; 5-Amino-6-(5'-phosphoribosylamino)uracil; 5-Amino-6-ribitylamino uracil; 6,7-Dimethyl-8-(1-D-ribityl)lumazine; Adenosine diphosphate; Adenosine triphosphate; Ammonium; D-Ribulose 5-phosphate; FAD; Flavin Mononucleotide; Formic acid; Guanosine triphosphate; Hydrogen Ion; Magnesium; NADP; NADPH; Phosphate; Protein; Pyrophosphate; Riboflavin; Riboflavin reduced; Siroheme; Water